A KEGG organism pathway
Organism: Xanthomonas axonopodis Xac29-1 (Prokaryotes > Bacteria > other Gammaproteobacteria > Xanthomonas)
The steps and any description are KEGG's general ones. This genome's genes are matched to them by orthology.
Only part of this genome's gene assignments is listed here.

[Reaction sequence 1]
Step 1: Pyruvate + Thiamin diphosphate => 2-(alpha-Hydroxyethyl)thiamine diphosphate. Pyruvate + Thiamin diphosphate <=> 2-(alpha-Hydroxyethyl)thiamine diphosphate + CO2 (R00014, EC 1.2.4.1). Catalysed by pyruvate dehydrogenase E1 component: aceE (XAC29_02935).
Step 2: 2-(alpha-Hydroxyethyl)thiamine diphosphate + Enzyme N6-(lipoyl)lysine <=> [Dihydrolipoyllysine-residue acetyltransferase] S-acetyldihydrolipoyllysine + Thiamin diphosphate (R03270, EC 1.2.4.1). Catalysed by pyruvate dehydrogenase E1 component: aceE.
Step 3: [Dihydrolipoyllysine-residue acetyltransferase] S-acetyldihydrolipoyllysine => Acetyl-CoA + Enzyme N6-(dihydrolipoyl)lysine. Acetyl-CoA + Enzyme N6-(dihydrolipoyl)lysine <=> CoA + [Dihydrolipoyllysine-residue acetyltransferase] S-acetyldihydrolipoyllysine (R02569, EC 2.3.1.12). Catalysed by pyruvate dehydrogenase E2 component (dihydrolipoyllysine-residue acetyltransferase): XAC29_18635.
- Alternative to steps 1-3: Pyruvate => Acetyl-CoA. Pyruvate + CoA + NAD+ <=> Acetyl-CoA + CO2 + NADH + H+ (R00209, EC 1.2.1.104). Catalysed by pyruvate dehydrogenase E1 component: aceE; dihydrolipoyl dehydrogenase: XAC29_07735, XAC29_18625; pyruvate dehydrogenase E2 component (dihydrolipoyllysine-residue acetyltransferase): XAC29_18635.
Step 4: Enzyme N6-(dihydrolipoyl)lysine <=> Enzyme N6-(lipoyl)lysine. Enzyme N6-(dihydrolipoyl)lysine + NAD+ <=> Enzyme N6-(lipoyl)lysine + NADH + H+ (R07618, EC 1.8.1.4). Catalysed by dihydrolipoyl dehydrogenase: XAC29_07735, XAC29_18625.

[Reaction sequence 2]
Step 1: Octanoyl-[acp] => [Lipoyl-carrier protein E2]-N6-octanoyl-L-lysine. Octanoyl-[acp] + Lipoyl-carrier protein E2 <=> [Lipoyl-carrier protein E2]-N6-octanoyl-L-lysine + Acyl-carrier protein (R12427, EC 2.3.1.181). Catalysed by lipoyl(octanoyl) transferase: XAC29_03390.
Step 2: [Lipoyl-carrier protein E2]-N6-octanoyl-L-lysine => Enzyme N6-(dihydrolipoyl)lysine. [Lipoyl-carrier protein E2]-N6-octanoyl-L-lysine + [Fe-S] cluster scaffold protein carrying a [4Fe-4S]2+ cluster + 2 S-Adenosyl-L-methionine + 2 Reduced [2Fe-2S] ferredoxin + 8 H+ <=> Enzyme N6-(dihydrolipoyl)lysine + [Fe-S] cluster scaffold protein + 2 Hydrogen sulfide + 4 Fe2+ + 2 L-Methionine + 2 5'-Deoxyadenosine + 2 Oxidized [2Fe-2S] ferredoxin (R12423, EC 2.8.1.8). Catalysed by lipoyl synthase: XAC29_03395.
Step 3: From the substrate of step 1: Octanoyl-[acp] => [Glycine cleavage system H]-N6-octanoyl-L-lysine. Octanoyl-[acp] + Glycine cleavage system H <=> [Glycine cleavage system H]-N6-octanoyl-L-lysine + Acyl-carrier protein (R12428, EC 2.3.1.181). Catalysed by lipoyl(octanoyl) transferase: XAC29_03390.
Step 4: [Glycine cleavage system H]-N6-octanoyl-L-lysine => Dihydrolipoylprotein. [Glycine cleavage system H]-N6-octanoyl-L-lysine + [Fe-S] cluster scaffold protein carrying a [4Fe-4S]2+ cluster + 2 S-Adenosyl-L-methionine + 2 Reduced [2Fe-2S] ferredoxin + 8 H+ <=> Dihydrolipoylprotein + [Fe-S] cluster scaffold protein + 2 Hydrogen sulfide + 4 Fe2+ + 2 L-Methionine + 2 5'-Deoxyadenosine + 2 Oxidized [2Fe-2S] ferredoxin (R12424, EC 2.8.1.8). Catalysed by lipoyl synthase: XAC29_03395.

[Reaction sequence 3]
Step 1: Glycine + Lipoylprotein <=> [Protein]-S8-aminomethyldihydrolipoyllysine + CO2 (R03425, EC 1.4.4.2). Catalysed by glycine cleavage system P protein (glycine dehydrogenase): XAC29_06100.
Step 2: [Protein]-S8-aminomethyldihydrolipoyllysine + Tetrahydrofolate <=> Dihydrolipoylprotein + 5,10-Methylenetetrahydrofolate + Ammonia (R04125, EC 2.1.2.10). Catalysed by glycine cleavage system T protein (aminomethyltransferase): gcvT (XAC29_15570).
Step 3: Dihydrolipoylprotein <=> Lipoylprotein. Dihydrolipoylprotein + NAD+ <=> Lipoylprotein + NADH + H+ (R03815, EC 1.8.1.4). Catalysed by dihydrolipoyl dehydrogenase: XAC29_07735, XAC29_18625.
Step 4: From the substrate of step 2: Glycine + Tetrahydrofolate => Ammonia + 5,10-Methylenetetrahydrofolate. Glycine + Tetrahydrofolate + NAD+ <=> 5,10-Methylenetetrahydrofolate + Ammonia + CO2 + NADH + H+ (R01221, EC 1.4.1.27). Catalysed by glycine cleavage system P protein (glycine dehydrogenase): XAC29_06100; dihydrolipoyl dehydrogenase: XAC29_07735, XAC29_18625; glycine cleavage system T protein (aminomethyltransferase): gcvT; glycine cleavage system H protein: XAC29_15565.

[Further reactions]
- Links Enzyme N6-(dihydrolipoyl)lysine + 2-Methylpropanoyl-CoA and [Dihydrolipoyllysine-residue (2-methylpropanoyl)transferase] S-(2-methylpropanoyl)dihydrolipoyllysine. 2-Methylpropanoyl-CoA + Enzyme N6-(dihydrolipoyl)lysine <=> CoA + [Dihydrolipoyllysine-residue (2-methylpropanoyl)transferase] S-(2-methylpropanoyl)dihydrolipoyllysine (R02662, EC 2.3.1.168). Catalysed by 2-oxoisovalerate dehydrogenase E2 component (dihydrolipoyl transacylase): XAC29_02265.
- Links Enzyme N6-(dihydrolipoyl)lysine + (S)-2-Methylbutanoyl-CoA and [Dihydrolipoyllysine-residue (2-methylpropanoyl)transferase] S-(2-methylbutanoyl)dihydrolipoyllysine. (S)-2-Methylbutanoyl-CoA + Enzyme N6-(dihydrolipoyl)lysine <=> CoA + [Dihydrolipoyllysine-residue (2-methylpropanoyl)transferase] S-(2-methylbutanoyl)dihydrolipoyllysine (R03174, EC 2.3.1.168). Catalysed by 2-oxoisovalerate dehydrogenase E2 component (dihydrolipoyl transacylase): XAC29_02265.
- Links Enzyme N6-(dihydrolipoyl)lysine + 3-Methylbutanoyl-CoA and [Dihydrolipoyllysine-residue (2-methylpropanoyl)transferase] S-(3-methylbutanoyl)dihydrolipoyllysine. 3-Methylbutanoyl-CoA + Enzyme N6-(dihydrolipoyl)lysine <=> CoA + [Dihydrolipoyllysine-residue (2-methylpropanoyl)transferase] S-(3-methylbutanoyl)dihydrolipoyllysine (R04097, EC 2.3.1.168). Catalysed by 2-oxoisovalerate dehydrogenase E2 component (dihydrolipoyl transacylase): XAC29_02265.
- 2-Oxoglutarate + Thiamin diphosphate => 3-Carboxy-1-hydroxypropyl-ThPP. 2-Oxoglutarate + Thiamin diphosphate <=> 3-Carboxy-1-hydroxypropyl-ThPP + CO2 (R00621, EC 1.2.4.2). Catalysed by 2-oxoglutarate dehydrogenase E1 component: sucA (XAC29_07745).
- 3-Carboxy-1-hydroxypropyl-ThPP + Enzyme N6-(lipoyl)lysine <=> [Dihydrolipoyllysine-residue succinyltransferase] S-succinyldihydrolipoyllysine + Thiamin diphosphate (R03316, EC 1.2.4.2). Catalysed by 2-oxoglutarate dehydrogenase E1 component: sucA.
- Links Thiamin diphosphate + 3-Methyl-2-oxobutanoic acid and 2-Methyl-1-hydroxypropyl-ThPP. 3-Methyl-2-oxobutanoic acid + Thiamin diphosphate <=> 2-Methyl-1-hydroxypropyl-ThPP + CO2 (R07599, EC 1.2.4.4). Catalysed by 2-oxoisovalerate dehydrogenase E1 component subunit alpha: XAC29_02280; 2-oxoisovalerate dehydrogenase E1 component subunit beta: XAC29_02275.
- Links 2-Methyl-1-hydroxypropyl-ThPP + Enzyme N6-(lipoyl)lysine and Thiamin diphosphate + [Dihydrolipoyllysine-residue (2-methylpropanoyl)transferase] S-(2-methylpropanoyl)dihydrolipoyllysine. 2-Methyl-1-hydroxypropyl-ThPP + Enzyme N6-(lipoyl)lysine <=> [Dihydrolipoyllysine-residue (2-methylpropanoyl)transferase] S-(2-methylpropanoyl)dihydrolipoyllysine + Thiamin diphosphate (R07600, EC 1.2.4.4). Catalysed by 2-oxoisovalerate dehydrogenase E1 component subunit alpha: XAC29_02280; 2-oxoisovalerate dehydrogenase E1 component subunit beta: XAC29_02275.
- Links Thiamin diphosphate + 4-Methyl-2-oxopentanoate and 3-Methyl-1-hydroxybutyl-ThPP. 4-Methyl-2-oxopentanoate + Thiamin diphosphate <=> 3-Methyl-1-hydroxybutyl-ThPP + CO2 (R07601, EC 1.2.4.4). Catalysed by 2-oxoisovalerate dehydrogenase E1 component subunit alpha: XAC29_02280; 2-oxoisovalerate dehydrogenase E1 component subunit beta: XAC29_02275.
- Links 3-Methyl-1-hydroxybutyl-ThPP + Enzyme N6-(lipoyl)lysine and Thiamin diphosphate + [Dihydrolipoyllysine-residue (2-methylpropanoyl)transferase] S-(3-methylbutanoyl)dihydrolipoyllysine. 3-Methyl-1-hydroxybutyl-ThPP + Enzyme N6-(lipoyl)lysine <=> [Dihydrolipoyllysine-residue (2-methylpropanoyl)transferase] S-(3-methylbutanoyl)dihydrolipoyllysine + Thiamin diphosphate (R07602, EC 1.2.4.4). Catalysed by 2-oxoisovalerate dehydrogenase E1 component subunit alpha: XAC29_02280; 2-oxoisovalerate dehydrogenase E1 component subunit beta: XAC29_02275.
- Links Thiamin diphosphate + (S)-3-Methyl-2-oxopentanoic acid and 2-Methyl-1-hydroxybutyl-ThPP. (S)-3-Methyl-2-oxopentanoic acid + Thiamin diphosphate <=> 2-Methyl-1-hydroxybutyl-ThPP + CO2 (R07603, EC 1.2.4.4). Catalysed by 2-oxoisovalerate dehydrogenase E1 component subunit alpha: XAC29_02280; 2-oxoisovalerate dehydrogenase E1 component subunit beta: XAC29_02275.
- Links 2-Methyl-1-hydroxybutyl-ThPP + Enzyme N6-(lipoyl)lysine and Thiamin diphosphate + [Dihydrolipoyllysine-residue (2-methylpropanoyl)transferase] S-(2-methylbutanoyl)dihydrolipoyllysine. 2-Methyl-1-hydroxybutyl-ThPP + Enzyme N6-(lipoyl)lysine <=> [Dihydrolipoyllysine-residue (2-methylpropanoyl)transferase] S-(2-methylbutanoyl)dihydrolipoyllysine + Thiamin diphosphate (R07604, EC 1.2.4.4). Catalysed by 2-oxoisovalerate dehydrogenase E1 component subunit alpha: XAC29_02280; 2-oxoisovalerate dehydrogenase E1 component subunit beta: XAC29_02275.
- [Dihydrolipoyllysine-residue succinyltransferase] S-glutaryldihydrolipoyllysine => Enzyme N6-(dihydrolipoyl)lysine + Glutaryl-CoA. Glutaryl-CoA + Enzyme N6-(dihydrolipoyl)lysine <=> CoA + [Dihydrolipoyllysine-residue succinyltransferase] S-glutaryldihydrolipoyllysine (R02571, EC 2.3.1.61). Catalysed by 2-oxoglutarate dehydrogenase E2 component (dihydrolipoamide succinyltransferase): XAC29_07740.
- [Dihydrolipoyllysine-residue succinyltransferase] S-succinyldihydrolipoyllysine => Succinyl-CoA + Enzyme N6-(dihydrolipoyl)lysine. Succinyl-CoA + Enzyme N6-(dihydrolipoyl)lysine <=> CoA + [Dihydrolipoyllysine-residue succinyltransferase] S-succinyldihydrolipoyllysine (R02570, EC 2.3.1.61). Catalysed by 2-oxoglutarate dehydrogenase E2 component (dihydrolipoamide succinyltransferase): XAC29_07740.

This pathway is Lipoic acid metabolism - Xanthomonas axonopodis Xac29-1.
KEGG pathway xao00785
Class: Metabolism > Metabolism of cofactors and vitamins

[Modules complete in this genome]
- Glycine cleavage system (M00621)
- Pyruvate oxidation, pyruvate => acetyl-CoA (M00307)
- Lipoic acid biosynthesis, plants and bacteria, octanoyl-ACP => dihydrolipoyl-E2/H (M00881)
